AGORA2 Sporobacter termitidis DSM 10068: Cholesterol metabolism
Organism: Sporobacter termitidis DSM 10068
7 reactions and 5 genes.

reaction | equation | compartment | EC | gene rule | PMID
DMATT: Dimethylallyltranstransferase | Dimethylallyl diphosphate + Isopentenyl diphosphate → Geranyl diphosphate + Diphosphate | cytosol | 2.5.1.1 | unknown genes and BUB60_RS11515 | -
GRTT: Geranyltranstransferase | Geranyl diphosphate + Isopentenyl diphosphate → Farnesyl diphosphate + Diphosphate | cytosol | 2.5.1.10 | unknown genes and BUB60_RS11515 | -
FRTT: Farnesyltranstransferase | Farnesyl diphosphate + Isopentenyl diphosphate → 2-trans,6-trans,10-trans-geranylgeranyl diphosphate(3-) + Diphosphate | cytosol | 2.5.1.29 | BUB60_RS14995 or (BUB60_RS09720 or BUB60_RS15010) | -
FT: Farnesyltranstransferase (Trans, Trans, Cis-Geranylgeranyl Diphosphate-Generating) | Farnesyl diphosphate + Isopentenyl diphosphate → Diphosphate + trans,trans,cis-Geranylgeranyl diphosphate | cytosol | 2.5.1.- | BUB60_RS04375 | -
SSQEPXS: (S)-2,3-epoxysqualene synthase | lanosterol → (S)-2,3-epoxysqualene | cytosol | 5.4.99.7 | - | -
SQLErev: Squalene epoxidase, endoplasmic reticular (nad[c]), reversed | (S)-2,3-epoxysqualene + H2O + NAD+ → H+ + NADH + O2 + squalene | cytosol | 1.14.13.132 | - | -
FRDPS: Farnesyl diphosphate synthase | NADP+ + 2 Diphosphate + squalene → 2 Farnesyl diphosphate + H+ + NADPH | cytosol | 2.5.1.21 | - | -